L-threonine biosynthesis in Dickeya dadantii 3937

Class: Amino-acid biosynthesis. Proteins placed by automatic annotation (unreviewed entries).

Sub-pathway: L-threonine from L-aspartate
Step 1 of 5: aspartate kinase (EC 2.7.2.4). Genes: lysC (Dda3937_02135, E0SI39)
  L-aspartate + ATP = 4-phospho-L-aspartate + ADP [RHEA:23776]
Step 1 of 5: aspartate kinase (EC 2.7.2.4); homoserine dehydrogenase (EC 1.1.1.3). Genes: metL (Dda3937_03889, E0SGC9), thrA (Dda3937_00394, E0SH30)
  L-aspartate + ATP = 4-phospho-L-aspartate + ADP [RHEA:23776]
  L-homoserine + NAD(+) = L-aspartate 4-semialdehyde + NADH + H(+) [RHEA:15757]
  L-homoserine + NADP(+) = L-aspartate 4-semialdehyde + NADPH + H(+) [RHEA:15761]
Step 2 of 5: aspartate-semialdehyde dehydrogenase (EC 1.2.1.11). Genes: asd (Dda3937_00326, E0SJW2)
  L-aspartate 4-semialdehyde + phosphate + NADP(+) = 4-phospho-L-aspartate + NADPH + H(+) [RHEA:24284]
Step 4 of 5: homoserine kinase (EC 2.7.1.39). Genes: thrB (Dda3937_00393, E0SH29)
  L-homoserine + ATP = O-phospho-L-homoserine + ADP + H(+) [RHEA:13985]
Step 5 of 5: threonine synthase (EC 4.2.3.1). Genes: thrC (Dda3937_00392, E0SH28)
  O-phospho-L-homoserine + H2O = L-threonine + phosphate [RHEA:10840]
